Target: Ece1
Organism: Mus musculus (translated from human by orthology)
Evidence: text mining, prediction, high-throughput screens or automatic expansion of pathway diagrams; not curated as such by hand
Identifier: Q4PZA2
Protein name: Endothelin-converting enzyme 1

Text-mined or predicted regulation:
E2f1 (Transcription factor E2F1) regulates transcription of Ece1 [ENCODE-proximal, PAZAR, DoRothEA confidence D; PMID 21310950]
E2f4 (Transcription factor E2F4) regulates transcription of Ece1 [PAZAR, DoRothEA confidence D; PMID 21247883]
Gata2 (Endothelial transcription factor GATA-2) regulates transcription of Ece1 [ENCODE-proximal, PAZAR, DoRothEA confidence D; PMID 21808000]
Transcription factors without a cited paper, each regulates transcription of Ece1: Adnp, Ar, Arid3a, Arnt, Ascl1, Atf3, Atf7, Bcl6, Bhlhe40, Creb1, Crem, Elf1, Elf3, Esrra, Fli1, Fosl2, Foxa2, Foxk2, Foxm1, Foxp2, Gata1, Gm28047, Grhl2, Hhex, Hif1a, Hnf4g, Hoxa9, Hsf1, Ikzf1, Irf1, Jun, Kdm5b, Klf1, Klf6, Maf, Mafb, Maff, Mafg, Maz, Meis1, Meis2, Mxi1, Myb, Myc, Mycn, Neurod1, Nfatc1, Nfe2, Nfe2l2, Nfkb1, Nfkb2, Nfya, Nfyb, Nr1h2, Nr2f1, Nr2f2, Nr2f6, Nr3c1, Nr5a2, Pbx2, Pdx1, Pgr, Pknox1, Rbpj, Rela, Rfx5, Runx1, Runx2, Rxra, Smad1, Smad3, Snai2, Srebf2, Tal1, Tbx21, Tcf12, Tcf3, Tcf7, Tcf7l2, Tead4, Terf1, Tfap4, Tfdp1, Thap1, Tp53, Tp63, Twist1, Zeb1, Zeb2, Zfp217, Zfp273, Zfp384, Zfp457, Zfp58, Zfp595, Zfp708, Zfp738, Zfp85, Zhx1, Zkscan1, Znf143, Znf207, Znf24, Znf728, Znf750 [ReMap, DoRothEA confidence D]; Cebpa, Hnf4a, Mitf, Prdm14, Tfap2c [PAZAR, ReMap, DoRothEA confidence B]; Cebpb, Erg, Mnt, Nfic, Rara, Stat5a, Stat5b [ARACNe-GTEx, ReMap, DoRothEA confidence C]; Cebpd, Klf5, Spib [HOCOMOCO, ReMap, DoRothEA confidence C]; Ctcf, Fos [ENCODE-distal, PAZAR, ReMap, DoRothEA confidence B]; E2f6, Ep300, Hdac2, Junb, Mafk, Usf1 [ENCODE-distal]; Ebf1 [ENCODE-proximal, ReMap, DoRothEA confidence D]; Egr1, Stat1 [HOCOMOCO, PAZAR, ReMap, DoRothEA confidence B]; Epas1 [ARACNe-GTEx, PAZAR, DoRothEA confidence D]; Fosl1, Gabpa, Jund, Max, Sp1, Yy1, Znf263 [ENCODE-distal, ReMap, DoRothEA confidence D]; Foxa1, Foxp1 [PAZAR, DoRothEA confidence D]; Gata3 [JASPAR, PAZAR, ReMap, DoRothEA confidence B]; Klf4 [HOCOMOCO, JASPAR, ReMap, DoRothEA confidence C]; Klf9, Myod1 [JASPAR, ReMap, DoRothEA confidence C]; Spi1 [ENCODE-proximal, HOCOMOCO, PAZAR, ReMap, DoRothEA confidence B]; Zbtb7a [ARACNe-GTEx, ENCODE-distal, ReMap, DoRothEA confidence C]